L-valine biosynthesis in Tengunoibacter tsumagoiensis

Class: Amino-acid biosynthesis. Proteins placed by automatic annotation (unreviewed entries).

Sub-pathway: L-valine from pyruvate
Step 1 of 4: acetolactate synthase (EC 2.2.1.6). Genes: ilvH (KTT_30670, A0A402A223), KTT_30680 (A0A402A2C7)
  2 pyruvate + H(+) = (2S)-2-acetolactate + CO2 [RHEA:25249]
Step 2 of 4: ketol-acid reductoisomerase (NADP(+)) (EC 1.1.1.86); ketol-acid reductoisomerase [NAD(P)(+)] (EC 1.1.1.383). Genes: ilvC_1 (KTT_30660, A0A402A231), ilvC_2 (KTT_32590, A0A402A2N7)
  (2R)-2,3-dihydroxy-3-methylbutanoate + NADP(+) = (2S)-2-acetolactate + NADPH + H(+) [RHEA:22068]
  (2R,3R)-2,3-dihydroxy-3-methylpentanoate + NADP(+) = (S)-2-ethyl-2-hydroxy-3-oxobutanoate + NADPH + H(+) [RHEA:13493]
Step 3 of 4: dihydroxy-acid dehydratase (EC 4.2.1.9). Genes: ilvD_2 (KTT_59870, A0A402AAK1)
  (2R)-2,3-dihydroxy-3-methylbutanoate = 3-methyl-2-oxobutanoate + H2O [RHEA:24809]
  (2R,3R)-2,3-dihydroxy-3-methylpentanoate = (S)-3-methyl-2-oxopentanoate + H2O [RHEA:27694]
Step 4 of 4: branched-chain-amino-acid transaminase (EC 2.6.1.42). Genes: ilvE (KTT_02040, A0A401ZTX9)
  L-leucine + 2-oxoglutarate = 4-methyl-2-oxopentanoate + L-glutamate [RHEA:18321]
  L-valine + 2-oxoglutarate = 3-methyl-2-oxobutanoate + L-glutamate [RHEA:24813]
  L-isoleucine + 2-oxoglutarate = (S)-3-methyl-2-oxopentanoate + L-glutamate [RHEA:24801]

Not placed at a step:
Other members. Genes: KTT_05620 (A0A401ZUZ2)
